NADPH to cytochrome c oxidase via plastocyanin in Laminaria digitata
Subsystem of phaeogem Laminaria digitata MALE, a genome-scale metabolic model of Laminaria digitata. It holds 3 reactions and 44 genes.

1. NADP+:ferredoxin oxidoreductase (1.18.1.2-RXN)
   NADP+ + H+ + 2 a reduced ferredoxin [iron-sulfur] cluster <-> 2 an oxidized ferredoxin [iron-sulfur] cluster + NADPH  (extracellular)
   Genes: (L_digitata_M_contig2503_1_1) or (L_digitata_M_contig80029_1_1 and L_digitata_M_contig82311_1_1) or (L_digitata_M_contig57305_1_1) or (L_digitata_M_contig32495_1_1) or (L_digitata_M_contig57171_3_1 and L_digitata_M_contig131041_1_1) or (L_digitata_M_contig62822_1_1) or (L_digitata_M_contig111342_1_1) or (L_digitata_M_contig98313_1_1) or (L_digitata_M_contig150509_2_1) or (L_digitata_M_contig108064_1_1) or (L_digitata_M_contig120452_1_1)

2. Q-cycle (PLASTOQUINOL--PLASTOCYANIN-REDUCTASE-RXN)
   a plastoquinol [cytosol] + 2 an oxidized plastocyanin [cytosol] + 2 H+ [extracellular] -> a plastoquinone [cytosol] + 2 a reduced plastocyanin [cytosol] + 4 H+ [cytosol]
   Genes: (L_digitata_M_contig41235_3_1) or (L_digitata_M_contig31713_1_1)

3. RXN1YI0-22
   4 a reduced plastocyanin [cytosol] + dioxygen [extracellular] + 8 H+ [extracellular] -> 4 H+ [cytosol] + 4 an oxidized plastocyanin [cytosol] + 2 H2O [extracellular]
   Genes: (L_digitata_M_contig21459_1_1) or (L_digitata_M_contig375_3_1) or (L_digitata_M_contig5769_4_1) or (L_digitata_M_contig375_5_1) or (L_digitata_M_contig17150_2_1) or (L_digitata_M_contig90740_1_1) or (L_digitata_M_contig145582_1_1) or (L_digitata_M_contig145957_1_1) or (L_digitata_M_contig123161_1_1) or (L_digitata_M_contig65655_1_1) or (L_digitata_M_contig375_5_1 and L_digitata_M_contig132528_2_1 and L_digitata_M_contig90740_1_1) or (L_digitata_M_contig109874_1_1) or (L_digitata_M_contig133601_2_1 and L_digitata_M_contig90740_2_1) or (L_digitata_M_contig3796_4_1) or (L_digitata_M_contig155370_1_1 and L_digitata_M_contig75856_4_1 and L_digitata_M_contig2479_2_1 and L_digitata_M_contig124074_1_1 and L_digitata_M_contig89358_1_1) or (L_digitata_M_contig145957_1_1 and L_digitata_M_contig63361_1_1) or (L_digitata_M_contig17150_2_1 and L_digitata_M_contig5769_4_1) or (L_digitata_M_contig117681_1_1 and L_digitata_M_contig147635_1_1) or (L_digitata_M_contig132528_2_1) or (L_digitata_M_contig90740_2_1) or (L_digitata_M_contig80088_2_1) or (L_digitata_M_contig13935_4_1) or (L_digitata_M_contig140765_1_1) or (L_digitata_M_contig80088_1_1) or (L_digitata_M_contig103103_1_1) or (L_digitata_M_contig13935_3_1)